Organism: Mus musculus (translated from human by orthology)
Evidence: text mining, prediction, high-throughput screens or automatic expansion of pathway diagrams; not curated as such by hand

Text-mined or predicted regulation:
Transcription factors without a cited paper, each regulates transcription of [this gene product]: Brf2, Zfp273, Zfp457, Zfp58, Zfp595, Zfp708, Zfp738, Zfp85, Zfx, Zhx2, Znf728 [ReMap, DoRothEA confidence D]; Cebpa, Ctcf, E2f4, Esr1, Hnf4a, Mitf, Sox2, Stat1, Tfap2c [PAZAR, DoRothEA confidence D]

Target: Cyb5r3
Identifier: Q9DCN2
Protein name: NADH-cytochrome b5 reductase 3